L-threonine degradation via oxydo-reductase pathway in Nonomuraea turkmeniaca

Class: Amino-acid degradation. Proteins placed by automatic annotation (unreviewed entries).

Sub-pathway: glycine from L-threonine
Step 2 of 2: glycine C-acetyltransferase (EC 2.3.1.29). Genes: kbl (ETD86_38515, A0A5S4F432)
  glycine + acetyl-CoA = (2S)-2-amino-3-oxobutanoate + CoA [RHEA:20736]
